Fructose and mannose metabolism in Desulfosporosinus meridiei DSM 13257
Subsystem of EMBL GEMs Desulfosporosinus meridiei DSM 13257, a genome-scale metabolic model of Desulfosporosinus meridiei DSM 13257. It holds 3 reactions and 3 genes.
The model file names no subsystems; reactions are grouped by the subsystem or pathway that their identifiers have in BiGG, VMH, KEGG or MetaCyc, so a group may be only a fragment of its pathway.

- D-Fructose 1-phosphate <=> Dihydroxyacetone phosphate + D-Glyceraldehyde in the cytosol. D Fructose 1 phosphate D glyceraldehyde 3 phosphate lyase (EC 4.1.2.13), encoded by WP_014905288.1.
- GTP + H+ + D-Mannose 1-phosphate => GDP-D-mannose + Diphosphate in the cytosol. Mannose 1 phosphate guanylyltransferase (EC 2.7.7.13), encoded by WP_014904897.1.
- NAD+ + D-Sorbitol => D-Fructose + H+ + NADH in the cytosol. D sorbitol dehydrogenase  D fructose producing (EC 1.1.1.15), encoded by WP_014903105.1.